A0A8I6GKZ2
Organism: Rattus norvegicus (translated from human by orthology)
Evidence: text mining, prediction, high-throughput screens or automatic expansion of pathway diagrams; not curated as such by hand
Identifier: A0A8I6GKZ2

Text-mined or predicted regulation:
- Src (Proto-oncogene tyrosine-protein kinase Src) acts on A0A8I6GKZ2 [REACH, Sparser; PMID 32803197]
- Wt1 induces transcription of A0A8I6GKZ2 [ExTRI; PMID 18231640]
- Transcription factors without a cited paper, each regulates transcription of A0A8I6GKZ2: A0A8I5ZMQ8, Egr1, Fos, Foxp1, Gata2, Zfp263 [PAZAR, DoRothEA confidence D]; F7EYG9 [ENCODE-proximal, ReMap, DoRothEA confidence D]